DNA damage response > homologous recombination repair (HR) > Smc5-Smc6 complex > NSE1-NSE3-NSE4 subcomplex
Chara braunii, MapMan bin assignment (PLAZA 5.0)

Identifier: 14.3.6.2
Parent bin: DNA damage response > homologous recombination repair (HR) > Smc5-Smc6 complex
Child terms with annotated genes: DNA damage response > homologous recombination repair (HR) > Smc5-Smc6 complex > NSE1-NSE3-NSE4 subcomplex > Kleisin-like bridging component NSE4 (1); DNA damage response > homologous recombination repair (HR) > Smc5-Smc6 complex > NSE1-NSE3-NSE4 subcomplex > ubiquitin ligase component NSE1 (1); DNA damage response > homologous recombination repair (HR) > Smc5-Smc6 complex > NSE1-NSE3-NSE4 subcomplex > component NSE3 (2)

DNA damage response > homologous recombination repair (HR) > Smc5-Smc6 complex > NSE1-NSE3-NSE4 subcomplex > Kleisin-like bridging component NSE4 (1):
CBR_g15979

DNA damage response > homologous recombination repair (HR) > Smc5-Smc6 complex > NSE1-NSE3-NSE4 subcomplex > ubiquitin ligase component NSE1 (1):
CBR_g4478

DNA damage response > homologous recombination repair (HR) > Smc5-Smc6 complex > NSE1-NSE3-NSE4 subcomplex > component NSE3 (2):
CBR_g23028, CBR_g8943
